EMBL GEMs Actinoplanes derwentensis DSM 43941: Redox Metabolism
Organism: Actinoplanes derwentensis DSM 43941
7 reactions and 8 genes.
The model file names no subsystems; reactions are grouped by the subsystem or pathway that their identifiers have in BiGG, VMH, KEGG or MetaCyc, so a group may be only a fragment of its pathway.

1. BMNMSHS
   Mycothiol (reduced) + Bimane → 2 H+ + Bimane conjugated mycothiol (mtb)  (cytosol)

2. Cys-1D-myo-inositol 2-deoxy-D-glucopyranoside synthase
   ATP + L-Cysteine + 1D-myo-inositol 2-deoxy-D-glucopyranoside → AMP + 2 H+ + Diphosphate + Cys-1D-myo-inositol 2-deoxy-D-glucopyranoside  (cytosol)
   Genes: WP_092540714.1

3. Formyl coa hydrolase, EC 3.1.2.10
   Formyl-CoA + H2O → CoA + Formate + H+  (cytosol)
   Genes: WP_092546840.1

4. MYCTR
   NADP+ + 2 Mycothiol (reduced) ⇌ H+ + NADPH + Mycothiol (oxidized - dimer)  (cytosol)
   Genes: WP_092554171.1

5. MYCTR2
   Oxidized glutathione + 2 Mycothiol (reduced) ⇌ 2 Reduced glutathione + Mycothiol (oxidized - dimer)  (cytosol)
   Genes: WP_092554171.1

6. Peroxidase (multiple substrates), EC 1.11.1.7
   Hydrogen peroxide + Methanol → Formaldehyde + 2 H2O  (cytosol)
   Genes: WP_092542235.1

7. Aldehyde dehydrogenase  formaldehyde  NAD, EC 1.2.1.46
   Formaldehyde + H2O + NAD+ → Formate + 2 H+ + NADH  (cytosol)
   Genes: WP_092545462.1 or WP_092546064.1 or WP_092547947.1 or WP_092557076.1

Genes: WP_092545462.1, WP_092546064.1, WP_092547947.1, WP_092557076.1, WP_092540714.1, WP_092546840.1, WP_092554171.1, WP_092542235.1